Gibberellin biosynthesis I (non C-3, non C-13 hydroxylation)

Organism: Quercus suber
Source: Plant Reactome R-QSU-1119625; GO: gibberellin biosynthetic process (GO:0009686)

Inferred computationally, by protein orthology, from the curated rice pathway; names of forms and residue numbers follow that pathway's proteins.

Part of: Hormone signaling, transport, and metabolism

Steps in order:

Reaction 1: GA12+O2+alpha-ketoglutarate->GA15+CO2+succinate
Reaction: GA12 + O2 + 2OG -> GA15 + CO2 + SUCCA
Location: cytosol
Where:
  GA12 = gibberellin A12
  2OG = 2-oxoglutarate(2-)
  GA15 = gibberellin A15 (diacid form)
  SUCCA = succinate(2-)
Next: step 2

Reaction 2: GA15+alpha-ketoglutarate+O2->GA24+succinate+CO2+H2O
Reaction: GA15 + 2OG + O2 -> GA24 + SUCCA + CO2 + H2O
Location: cytosol
Catalyst: gibberellin 20-oxidase, 2-oxoglutarate-dependent dioxygenase activity (EC 1.14.11)
Where:
  GA24 = gibberellin A24
  gibberellin 20-oxidase = any of Homologues of gibberellin 2-beta-dioxygenase 7 (LOC_OS07G01340.1), gene-CFP56_39525
  Homologues of gibberellin 2-beta-dioxygenase 7 (LOC_OS07G01340.1) = any of gene-CFP56_25162, gene-CFP56_27670
Next: step 4, step 3

Reaction 3: GA24+O2+alpha-ketoglutarate->GA9+CO2+succinate
Reaction: GA24 + O2 + 2OG -> GA9 + CO2 + SUCCA
Location: cytosol
Where:
  GA9 = gibberellin A9

Reaction 4: GA24+O2+alpha-ketoglutarate->GA25+CO2+succinate
Reaction: GA24 + O2 + 2OG -> GA25 + CO2 + SUCCA
Location: cytosol
Where:
  GA25 = gibberellin A25

Participating genes (3): gene-CFP56_25162, gene-CFP56_27670, gene-CFP56_39525